Organism: Setaria viridis
Source: MapMan bin assignment (PLAZA 5.0)

Genes assigned to this bin (3):
- LOC117853062 (20 kDa chaperonin, chloroplastic)
- LOC117840470 (20 kDa chaperonin, chloroplastic)
- LOC117844704 (20 kDa chaperonin, chloroplastic)

MapMan bin: Protein homeostasis > protein quality control > Hsp60 chaperone system > Hsp60-co-chaperone (Hsp20)
Identifier: 19.1.7.2
Parent bin: Protein homeostasis > protein quality control > Hsp60 chaperone system
